2850323.3 (emmamglass/ProbioticsAndWomensHealth): Cysteine and methionine metabolism
Organism: Diplocloster agilis
26 reactions and 36 genes.
The model file names no subsystems; reactions are grouped by the subsystem or pathway that their identifiers have in BiGG, VMH, KEGG or MetaCyc, so a group may be only a fragment of its pathway.
Gene identifiers with a prefix, such as ssy:SLG_34250, appear to be sequence matches in KEGG and can belong to other species.

1. Serine Acetyltransferase (rxn27109_c), EC 2.3.1.30
   L-Serine + Acetyl-CoA ⇌ O-Acetyl-L-serine + CoA  (cytosol)
   Genes: ssy:SLG_34250 or rto:RTO_18080 or bsym:CIT39_05030

2. Cysteine Synthase (rxn32343_c), EC 2.5.1.47, 2.5.1.65
   H2S + O-Acetyl-L-serine → Acetate + L-Cysteine  (cytosol)
   Genes: clb:Clo1100_3840 or ova:OBV_28290 or rch:RUM_21220 or pfla:Pflav_073950

3. L-Cysteine Hydrogen-Sulfide-Lyase (Deaminating; Pyruvate-Forming) (rxn33352_c), EC 4.1.99.1, 4.4.1.1, 4.4.1.28
   L-Cysteine + H2O → H2S + NH3 + Pyruvate + H+  (cytosol)
   Genes: mja:MJ_1025 or mfe:Mefer_1194 or plx:CW734_13230

4. L-Cystine L-Cysteine-Lyase (Deaminating) (rxn01735_c), EC 4.4.1.1, 4.4.1.8
   L-Cystine + H2O ⇌ Thiocysteine + NH3 + Pyruvate  (cytosol)
   Genes: plx:CW734_13230

5. O-Acetyl-L-Homoserine:Hydrogen Sulfide S-(3-Amino-3-Carboxypropyl)Transferase (rxn35281_c), EC 2.5.1.49, 4.2.99.10
   O-Acetyl-L-homoserine + H2S → Acetate + Homocysteine  (cytosol)
   Genes: blau:DQQ01_00135 or ccel:CCDG5_0838

6. 5-Methyltetrahydrofolate:L-homocysteine S-methyltransferase (rxn35345_c), EC 2.1.1.13
   Homocysteine + 5-Methyltetrahydrofolate ⇌ L-Methionine + Tetrahydrofolate  (cytosol)
   Genes: cct:CC1_34090 or daa:AKL17_2636

7. Methionine Adenosyltransferase (rxn28979_c), EC 2.5.1.6
   H2O + ATP + L-Methionine → Phosphate + PPi + S-Adenosyl-L-methionine + H+  (cytosol)
   Genes: blau:DQQ01_01555

8. S-Adenosyl-L-methionine:L-homocysteine S-methyltransferase (rxn00452_c), EC 2.1.1.10
   S-Adenosyl-L-methionine + Homocysteine → S-Adenosyl-homocysteine + L-Methionine + H+  (cytosol)
   Genes: mxa:MXAN_6160

9. ADENOSYLHOMOCYSTEINASE-RXN (rxn33400_c), EC 3.3.1.1
   H2O + S-Adenosyl-homocysteine ⇌ Adenosine + Homocysteine  (cytosol)
   Genes: cls:CXIVA_05240

10. DNA (cytosine-5-)-methyltransferase (rxn35283_c), EC 2.1.1.37
   DNA cytosine + S-Adenosyl-L-methionine ⇌ DNA 5-methylcytosine + S-Adenosyl-homocysteine + H+  (cytosol)
   Genes: rto:RTO_14860 or ank:AnaeK_3948 or blau:DQQ01_14690 or mani:DP067_03585 or dsw:QR90_05065 or aeq:AEQU_2084 or ral:Rumal_2514

11. 2-keto-4-methylthiobutyrate transamination (rxn32249_c), EC 2.6.1.5, 2.6.1.57
   4-methylthio 2-oxobutyrate + L-Glutamate ⇌ 2-Oxoglutarate + L-Methionine  (cytosol)
   Genes: mdv:C5Q96_00430

12. L-Cysteate:2-oxoglutarate aminotransferase (rxn33740_c), EC 2.6.1.1
   L-Cysteate + 2-Oxoglutarate ⇌ 3-Sulfopyruvate + L-Glutamate  (cytosol)
   Genes: erz:ER308_13215 or byl:A4V09_23090

13. 3-Sulfino-L-Alanine:2-Oxoglutarate Aminotransferase (rxn33295_c), EC 2.6.1.1
   3-Sulfinoalanine + 2-Oxoglutarate ⇌ 3-Sulfinopyruvate + L-Glutamate  (cytosol)
   Genes: erz:ER308_13215 or byl:A4V09_23090

14. CGT (rxn34671_c), EC 2.6.1.1, 2.6.1.3
   Mercaptopyruvate + L-Glutamate ⇌ 2-Oxoglutarate + L-Cysteine  (cytosol)
   Genes: erz:ER308_13215 or byl:A4V09_23090

15. O-Acetyl-L-Homoserine Succinate-Lyase (Adding Cysteine) (rxn33298_c), EC 2.5.1.48
   L-Cysteine + O-Acetyl-L-homoserine → Acetate + H+ + Cystathionine  (cytosol)
   Genes: rix:RO1_07660 or lme:LEUM_1805

16. O-Succinylhomoserine (Thiol)-Lyase (rxn28045_c), EC 2.5.1.48, 4.2.99.9
   L-Cysteine + O-Succinyl-L-homoserine → (2R)-2-azaniumyl-4-{[(2R)-2-azaniumyl-2-carboxylatoethyl]sulfanyl}butanoate + Succinate + H+  (cytosol)
   Genes: rix:RO1_07660 or lme:LEUM_1805

17. Beta-cystathionase (rxn30634_c), EC 4.4.1.8
   H2O + (2R)-2-azaniumyl-4-{[(2R)-2-azaniumyl-2-carboxylatoethyl]sulfanyl}butanoate → NH3 + Pyruvate + Homocysteine  (cytosol)
   Genes: plx:CW734_13230

18. L-Serine hydro-lyase (deaminating) (rxn00426_c), EC 4.3.1.17
   L-Serine ⇌ Dehydroalanine + H2O  (cytosol)
   Genes: ehl:EHLA_0498 or capr:EQM14_06735

19. 5-Methylthio-5-deoxy-D-ribose-1-phosphate ketol-isomerase (rxn03057_c), EC 5.3.1.23
   methylthioribose-1-phosphate ⇌ methylthioribulose-1-phosphate  (cytosol)
   Genes: anr:Ana3638_17810

20. S-Methyl-5'-Thioadenosine:Phosphate S-Methyl-5-Thio-Alpha-D-Ribosyl-Transferase (rxn01022_c), EC 2.4.2.28
   methylthioribose-1-phosphate + Adenine → 5-Methylthioadenosine + Phosphate  (cytosol)
   Genes: thef:E1B22_09150

21. Putrescine Aminopropyltransferase (rxn28988_c), EC 2.5.1.16
   S-Adenosylmethioninamine + Putrescine ⇌ Spermidine + H+ + 5-Methylthioadenosine  (cytosol)
   Genes: blj:BLD_0231

22. S-Adenosylmethioninamine:Spermidine 3-Aminopropyltransferase (rxn34576_c), EC 2.5.1.16, 2.5.1.22
   Spermine + H+ + 5-Methylthioadenosine ⇌ Spermidine + S-Adenosylmethioninamine  (cytosol)
   Genes: blj:BLD_0231

23. Homoserine O-Succinyltransferase (rxn33981_c), EC 2.3.1.46
   Succinyl-CoA + L-Homoserine → O-Succinyl-L-homoserine + CoA  (cytosol)
   Genes: csci:HDCHBGLK_03308

24. METBALT-RXN (rxn27994_c), EC 2.5.1.48, 4.3.1.-
   H2O + O-Succinyl-L-homoserine → NH3 + Succinate + H+ + 2-Oxobutyrate  (cytosol)
   Genes: rix:RO1_07660 or lme:LEUM_1805

25. Acetyl-CoA:L-homoserine O-acetyltransferase (rxn01303_c), EC 2.3.1.31
   Acetyl-CoA + L-Homoserine → CoA + O-Acetyl-L-homoserine  (cytosol)
   Genes: csci:HDCHBGLK_03308

26. 2,3-Diketo-5-Methylthiopentyl-1-Phosphate Keto---Enol-Isomerase (rxn05105_c), EC 3.1.3.77, 5.3.2.5
   2,3-diketo5-methylthio-1-phosphopentane ⇌ 2-Hydroxy-3-keto-5-methylthiopentenyl-1-phosphate  (cytosol)
   Genes: tep:TepRe1_2210

Genes: cct:CC1_34090, daa:AKL17_2636, mxa:MXAN_6160, ssy:SLG_34250, rto:RTO_18080, bsym:CIT39_05030, ehl:EHLA_0498, capr:EQM14_06735, mja:MJ_1025, mfe:Mefer_1194, plx:CW734_13230, cls:CXIVA_05240, anr:Ana3638_17810, rto:RTO_14860, ank:AnaeK_3948, blau:DQQ01_14690, mani:DP067_03585, dsw:QR90_05065, aeq:AEQU_2084, ral:Rumal_2514, blau:DQQ01_01555, thef:E1B22_09150, clb:Clo1100_3840, ova:OBV_28290, rch:RUM_21220, pfla:Pflav_073950, blau:DQQ01_00135, ccel:CCDG5_0838, csci:HDCHBGLK_03308, tep:TepRe1_2210, rix:RO1_07660, lme:LEUM_1805, mdv:C5Q96_00430, erz:ER308_13215, byl:A4V09_23090, blj:BLD_0231